A KEGG organism pathway
Organism: Helicobacter ailurogastricus (Prokaryotes > Bacteria > Campylobacterota > Helicobacter)
Genes are placed on KEGG's reference pathway by orthology. The organism may not use every step.

Reactions:
  UDP-alpha-D-galactose <=> UDP-glucose. UDP-glucose <=> UDP-alpha-D-galactose (R00291, EC 5.1.3.2). Catalysed by UDP-glucose 4-epimerase: ASB7_02610.
  alpha-D-Glucose <=> alpha-D-Glucose 6-phosphate. ATP + alpha-D-Glucose <=> ADP + alpha-D-Glucose 6-phosphate (R01786, EC 2.7.1.2). Catalysed by glucokinase: glk (ASB7_14470).
  D-Glucose 1-phosphate <=> UDP-glucose. UTP + D-Glucose 1-phosphate <=> Diphosphate + UDP-glucose (R00289, EC 2.7.7.9). Catalysed by UTP--glucose-1-phosphate uridylyltransferase: ASB7_05540.
  D-Glucose 1-phosphate <=> alpha-D-Glucose 6-phosphate (R00959, EC 5.4.2.2). Catalysed by phosphomannomutase / phosphoglucomutase: algC (ASB7_12630).

This pathway is Galactose metabolism - Helicobacter ailurogastricus.
KEGG pathway hail00052
Class: Metabolism > Carbohydrate metabolism
